Folate biosynthesis in Streptomyces violaceusniger Tu 4113
Subsystem of KBase model GCF_000147815.2, a genome-scale metabolic model of Streptomyces violaceusniger Tu 4113. It holds 13 reactions and 13 genes.
The model file names no subsystems; reactions are grouped by the subsystem or pathway that their identifiers have in BiGG, VMH, KEGG or MetaCyc, so a group may be only a fragment of its pathway.

reaction | equation | compartment | EC | gene rule | PMID
chorismate:L-glutamine aminotransferase | L-Glutamine + Chorismate <=> L-Glutamate + ADC | cytosol | 2.6.1.85 | (STRVI_RS17880 and STRVI_RS00110) or (STRVI_RS17880 and STRVI_RS13450) | -
7,8-dihydropteroate:L-glutamate ligase (ADP-forming) | ATP + L-Glutamate + Dihydropteroate => ADP + Phosphate + H+ + Dihydrofolate | cytosol | 6.3.2.12, 6.3.2.17 | STRVI_RS37065 | -
Tetrahydrofolate:L-glutamate gamma-ligase (ADP-forming) | ATP + L-Glutamate + Tetrahydrofolate => ADP + Phosphate + H+ + THF-L-glutamate | cytosol | 6.3.2.17 | STRVI_RS37065 | -
4-amino-4-deoxychorismate pyruvate-lyase | ADC => Pyruvate + H+ + ABEE | cytosol | 4.1.3.38 | STRVI_RS13455 and STRVI_RS31425 and STRVI_RS17865 | -
2-amino-4-hydroxy-6-hydroxymethyl-7,8-dihydropteridine-diphosphate:4-aminobenzoate 2-amino-4-hydroxydihydropteridine-6-methenyltransferase | ABEE + 2-Amino-4-hydroxy-6-hydroxymethyl-7-8-dihydropteridinediphosphate => PPi + H+ + Dihydropteroate | cytosol | 2.5.1.15 | STRVI_RS41995 | -
2-amino-4-hydroxy-6-hydroxymethyl-7,8-dihydropteridine:4-aminobenzoate 2-amino-4-hydroxydihydropteridine-6-methenyltransferase | ABEE + 6-hydroxymethyl dihydropterin <=> H2O + Dihydropteroate | cytosol | 2.5.1.15 | STRVI_RS41995 | -
GTP 8,9-hydrolase | H2O + GTP => Formamidopyrimidine nucleoside triphosphate | cytosol | 3.5.4.16 | STRVI_RS42020 | -
formamidopyrimidine nucleoside triphosphate amidohydrolase | H2O + Formamidopyrimidine nucleoside triphosphate <=> Formate + H+ + 2,5-Diaminopyrimidine nucleoside triphosphate | cytosol | 3.5.4.16 | STRVI_RS42020 | -
2,5-Diaminopyrimidine nucleoside triphosphate mutase | 2,5-Diaminopyrimidine nucleoside triphosphate <=> 2,5-Diamino-6-(5'-triphosphoryl-3',4'-trihydroxy-2'-oxopentyl)- amino-4-oxopyrimidine | cytosol | 3.5.4.16 | STRVI_RS42020 | -
2-Amino-4-hydroxy-6-(erythro-1,2,3-trihydroxypropyl) dihydropteridine triphosphate hydrolase | 2,5-Diamino-6-(5'-triphosphoryl-3',4'-trihydroxy-2'-oxopentyl)- amino-4-oxopyrimidine => H2O + 7,8-Dihydroneopterin 3'-triphosphate | cytosol | 3.5.4.16 | STRVI_RS42020 | -
2-Amino-4-hydroxy-6-(erythro-1,2,3-trihydroxypropyl) dihydropteridine triphosphate phosphohydrolase (alkaline optimum) | 3 H2O + 7,8-Dihydroneopterin 3'-triphosphate => 3 Phosphate + 3 H+ + Dihydroneopterin | cytosol | 3.1.3.1 | STRVI_RS34635 and STRVI_RS04785 | -
2-amino-4-hydroxy-6-(D-erythro-1,2,3-trihydroxypropyl)-7,8-dihydropteridine glycolaldehyde-lyase | Dihydroneopterin <=> Glycolaldehyde + 6-hydroxymethyl dihydropterin | cytosol | 4.1.2.25 | STRVI_RS42005 | -
ATP:2-amino-4-hydroxy-6-hydroxymethyl-7,8-dihydropteridine 6'-pyrophosphotransferase | ATP + 6-hydroxymethyl dihydropterin <=> AMP + H+ + 2-Amino-4-hydroxy-6-hydroxymethyl-7-8-dihydropteridinediphosphate | cytosol | 2.7.6.3 | STRVI_RS42010 | -